Organism: Moesziomyces aphidis. Proteins placed by automatic annotation (unreviewed entries).

Other members. Genes: PaG_01857 (W3VPZ3)

Pathway: biotin biosynthesis (cofactor biosynthesis) in Moesziomyces aphidis.
